# Pinene, camphor and geraniol degradation - Aeromonas jandaei
KEGG pathway ajd00907
Organism: Aeromonas jandaei (Prokaryotes > Bacteria > other Gammaproteobacteria > Aeromonas)
Projected from a reference pathway through KEGG orthologs, so not all of it need apply to this organism.
Only part of this genome's gene assignments is listed here.
Class: Metabolism > Metabolism of terpenoids and polyketides

## Reactions
  3-Hydroxy-3-(4-methylpent-3-en-1-yl)glutaryl-CoA => 7-Methyl-3-oxo-6-octenoyl-CoA. 3-Hydroxy-3-(4-methylpent-3-en-1-yl)glutaryl-CoA <=> 7-Methyl-3-oxo-6-octenoyl-CoA + Acetate (R08090, EC 4.1.3.4). Catalysed by hydroxymethylglutaryl-CoA lyase: I6H43_20425.
  7-Methyl-3-oxo-6-octenoyl-CoA => 5-Methylhex-4-enoyl-CoA. 7-Methyl-3-oxo-6-octenoyl-CoA + CoA <=> 5-Methylhex-4-enoyl-CoA + Acetyl-CoA (R08091, EC 2.3.1.16). Catalysed by acetyl-CoA acyltransferase: fadA (I6H43_10200), fadI (I6H43_20905).
  (2E)-5-Methylhexa-2,4-dienoyl-CoA => 3-Hydroxy-5-methylhex-4-enoyl-CoA. (2E)-5-Methylhexa-2,4-dienoyl-CoA + H2O <=> 3-Hydroxy-5-methylhex-4-enoyl-CoA (R08093, EC 4.2.1.17). Catalysed by 3-hydroxyacyl-CoA dehydrogenase / enoyl-CoA hydratase / 3-hydroxybutyryl-CoA epimerase: fadJ (I6H43_20910); 3-hydroxyacyl-CoA dehydrogenase / enoyl-CoA hydratase / 3-hydroxybutyryl-CoA epimerase / enoyl-CoA isomerase: fadB (I6H43_10195).
  3-Hydroxy-5-methylhex-4-enoyl-CoA => 5-Methyl-3-oxo-4-hexenoyl-CoA. 3-Hydroxy-5-methylhex-4-enoyl-CoA + NAD+ <=> 5-Methyl-3-oxo-4-hexenoyl-CoA + NADH + H+ (R08094, EC 1.1.1.35). Catalysed by 3-hydroxyacyl-CoA dehydrogenase / enoyl-CoA hydratase / 3-hydroxybutyryl-CoA epimerase: fadJ; 3-hydroxyacyl-CoA dehydrogenase / enoyl-CoA hydratase / 3-hydroxybutyryl-CoA epimerase / enoyl-CoA isomerase: fadB.
  5-Methyl-3-oxo-4-hexenoyl-CoA => 3-Methylcrotonyl-CoA. 5-Methyl-3-oxo-4-hexenoyl-CoA + CoA <=> 3-Methylcrotonyl-CoA + Acetyl-CoA (R08095, EC 2.3.1.16). Catalysed by acetyl-CoA acyltransferase: fadA, fadI.
  cis-2-Methyl-5-isopropylhexa-2,5-dienoyl-CoA => 3-Hydroxy-2,6-dimethyl-5-methylene-heptanoyl-CoA. cis-2-Methyl-5-isopropylhexa-2,5-dienoyl-CoA + H2O <=> 3-Hydroxy-2,6-dimethyl-5-methylene-heptanoyl-CoA (R06411, EC 4.2.1.17). Catalysed by 3-hydroxyacyl-CoA dehydrogenase / enoyl-CoA hydratase / 3-hydroxybutyryl-CoA epimerase: fadJ; 3-hydroxyacyl-CoA dehydrogenase / enoyl-CoA hydratase / 3-hydroxybutyryl-CoA epimerase / enoyl-CoA isomerase: fadB.
  trans-2-Methyl-5-isopropylhexa-2,5-dienoyl-CoA => 3-Hydroxy-2,6-dimethyl-5-methylene-heptanoyl-CoA. trans-2-Methyl-5-isopropylhexa-2,5-dienoyl-CoA + H2O <=> 3-Hydroxy-2,6-dimethyl-5-methylene-heptanoyl-CoA (R06412, EC 4.2.1.17). Catalysed by 3-hydroxyacyl-CoA dehydrogenase / enoyl-CoA hydratase / 3-hydroxybutyryl-CoA epimerase: fadJ; 3-hydroxyacyl-CoA dehydrogenase / enoyl-CoA hydratase / 3-hydroxybutyryl-CoA epimerase / enoyl-CoA isomerase: fadB.
